Pathway: RNA polymerase - Tatumella ptyseos
KEGG pathway tpty03020
Organism: Tatumella ptyseos (Prokaryotes > Bacteria > Enterobacteria > Tatumella)
Derived from the reference map by orthology, which does not show that the pathway is active here.
Class: Genetic Information Processing > Transcription

Genes:
- rpoB (NCTC11468_00189): DNA-directed RNA polymerase subunit beta [K03043; EC 2.7.7.6]
- rpoC (NCTC11468_00190): DNA-directed RNA polymerase subunit beta' [K03046; EC 2.7.7.6]
- rpoA (NCTC11468_00152): DNA-directed RNA polymerase subunit alpha [K03040; EC 2.7.7.6]
- rpoZ (NCTC11468_03860): DNA-directed RNA polymerase subunit omega [K03060; EC 2.7.7.6]
